KBase model GCF_000026105.1: Ascorbate and aldarate metabolism
Organism: Pseudomonas entomophila L48
4 reactions and 3 genes.
The model file names no subsystems; reactions are grouped by the subsystem or pathway that their identifiers have in BiGG, VMH, KEGG or MetaCyc, so a group may be only a fragment of its pathway.

1. galactarate hydro-lyase (5-dehydro-4-deoxy-D-glucarate-forming), EC 4.2.1.42
   D-Mucic acid => H2O + 5-Dehydro-4-deoxy-D-glucarate  (cytosol)
   Genes: garD [PSEEN_RS12320]

2. 5-Dehydro-4-deoxy-D-glucarate hydro-lyase (decarboxylating), EC 4.2.1.41
   H+ + 5-Dehydro-4-deoxy-D-glucarate => H2O + CO2 + 2,5-Dioxopentanoate  (cytosol)
   Genes: kdgD [PSEEN_RS12330]

3. D-glucarate hydro-lyase, EC 4.2.1.40
   D-Glucarate => H2O + 2-Dehydro-3-deoxy-D-glucarate  (cytosol)
   Genes: gudD [PSEEN_RS03400]

4. D-Glucarate hydro-lyase, EC 4.2.1.40
   D-Glucarate => H2O + 5-Dehydro-4-deoxy-D-glucarate  (cytosol)
   Genes: gudD [PSEEN_RS03400]

Genes: garD, kdgD, gudD